Oxidative phosphorylation in Zooshikella ganghwensis

Class: Energy metabolism. Proteins placed by automatic annotation (unreviewed entries).

Member: cytochrome-c oxidase (EC 7.1.1.9). Genes: ctaD (B9G39_00680, A0A4P9VJU4), ccoN (B9G39_07435, A0A4P9VLL9)
  4 Fe(II)-[cytochrome c] + O2 + 8 H(+)(in) = 4 Fe(III)-[cytochrome c] + 2 H2O + 4 H(+)(out) [RHEA:11436]
Other members. Genes: ccoP (B9G39_07420, A0A4P9VMX7)
